MapMan bin: Solute transport > channels > CorA family > metal cation transporter (CorA)
Species: Glycine max
Database: MapMan bin assignment (MapMan store resource 533)
Identifier: 24.3.3.2
Parent bin: Solute transport > channels > CorA family

Genes assigned to this bin (6):
glyma.14g028700, glyma.09g019600, LOC100789115, LOC100796976, LOC100804031, LOC100817220
